Pentose and glucuronate interconversion in Adhaeribacter rhizoryzae

Class: Carbohydrate metabolism. Proteins placed by automatic annotation (unreviewed entries).

Member: glucuronate isomerase (EC 5.3.1.12). Genes: uxaC (F0145_20645, A0A5M6D2R1)
  D-glucuronate = D-fructuronate [RHEA:13049]
  aldehydo-D-galacturonate = keto-D-tagaturonate [RHEA:27702]
Member: mannonate dehydratase (EC 4.2.1.8). Genes: uxuA (F0145_23840, A0A5M6CX70), uxuA (F0145_20965, A0A5M6D7X0)
  D-mannonate = 2-dehydro-3-deoxy-D-gluconate + H2O [RHEA:20097]
